Glycine biosynthesis in Tamilnaduibacter salinus

Class: Amino-acid biosynthesis. Proteins placed by automatic annotation (unreviewed entries).

Sub-pathway: glycine from L-serine
Step 1 of 1: glycine hydroxymethyltransferase (EC 2.1.2.1). Genes: glyA (CF392_15425, A0A2A2I0E8)
  (6R)-5,10-methylene-5,6,7,8-tetrahydrofolate + glycine + H2O = (6S)-5,6,7,8-tetrahydrofolate + L-serine [RHEA:15481]
